A KEGG organism pathway
Organism: Parasaccharibacter sp. TMW 2.1888 (Prokaryotes > Bacteria > Alphaproteobacteria > Parasaccharibacter)
Derived from the reference map by orthology, which does not show that the pathway is active here.

Reaction sequence 1:
Step 1: 5-Phospho-alpha-D-ribose 1-diphosphate + L-Glutamine => 5-Phosphoribosylamine. 5-Phosphoribosylamine + Diphosphate + L-Glutamate <=> L-Glutamine + 5-Phospho-alpha-D-ribose 1-diphosphate + H2O (R01072, EC 2.4.2.14). Catalysed by amidophosphoribosyltransferase: DTQ13_06620.
Step 2: 5-Phosphoribosylamine => 5'-Phosphoribosylglycinamide. ATP + 5-Phosphoribosylamine + Glycine <=> ADP + Orthophosphate + 5'-Phosphoribosylglycinamide (R04144, EC 6.3.4.13). Catalysed by phosphoribosylamine---glycine ligase: DTQ13_07090.
Step 3: 5'-Phosphoribosylglycinamide => 5'-Phosphoribosyl-N-formylglycinamide. 10-Formyltetrahydrofolate + 5'-Phosphoribosylglycinamide <=> Tetrahydrofolate + 5'-Phosphoribosyl-N-formylglycinamide (R04325, EC 2.1.2.2). Catalysed by phosphoribosylglycinamide formyltransferase 1: DTQ13_07965.
Step 4: 5'-Phosphoribosyl-N-formylglycinamide => 2-(Formamido)-N1-(5'-phosphoribosyl)acetamidine. ATP + 5'-Phosphoribosyl-N-formylglycinamide + L-Glutamine + H2O <=> ADP + Orthophosphate + 2-(Formamido)-N1-(5'-phosphoribosyl)acetamidine + L-Glutamate (R04463, EC 6.3.5.3). Catalysed by phosphoribosylformylglycinamidine synthase subunit PurS: DTQ13_08375; phosphoribosylformylglycinamidine synthase subunit PurQ / glutaminase: DTQ13_08385; phosphoribosylformylglycinamidine synthase subunit PurL: DTQ13_08390.
Step 5: 2-(Formamido)-N1-(5'-phosphoribosyl)acetamidine => Aminoimidazole ribotide. ATP + 2-(Formamido)-N1-(5'-phosphoribosyl)acetamidine <=> ADP + Orthophosphate + Aminoimidazole ribotide (R04208, EC 6.3.3.1). Catalysed by phosphoribosylformylglycinamidine cyclo-ligase: DTQ13_07970.
Step 6: Aminoimidazole ribotide => 5-Carboxyamino-1-(5-phospho-D-ribosyl)imidazole. ATP + Aminoimidazole ribotide + HCO3- <=> ADP + Orthophosphate + 5-Carboxyamino-1-(5-phospho-D-ribosyl)imidazole (R07404, EC 6.3.4.18). Catalysed by 5-(carboxyamino)imidazole ribonucleotide synthase: DTQ13_09005.
Step 7: 5-Carboxyamino-1-(5-phospho-D-ribosyl)imidazole <=> 1-(5-Phospho-D-ribosyl)-5-amino-4-imidazolecarboxylate (R07405, EC 5.4.99.18). Catalysed by 5-(carboxyamino)imidazole ribonucleotide mutase: purE (DTQ13_09010).
Step 8: 1-(5-Phospho-D-ribosyl)-5-amino-4-imidazolecarboxylate <=> 1-(5'-Phosphoribosyl)-5-amino-4-(N-succinocarboxamide)-imidazole. ATP + 1-(5-Phospho-D-ribosyl)-5-amino-4-imidazolecarboxylate + L-Aspartate <=> ADP + Orthophosphate + 1-(5'-Phosphoribosyl)-5-amino-4-(N-succinocarboxamide)-imidazole (R04591, EC 6.3.2.6). Catalysed by phosphoribosylaminoimidazole-succinocarboxamide synthase: DTQ13_08370.
Step 9: 1-(5'-Phosphoribosyl)-5-amino-4-(N-succinocarboxamide)-imidazole <=> 1-(5'-Phosphoribosyl)-5-amino-4-imidazolecarboxamide. 1-(5'-Phosphoribosyl)-5-amino-4-(N-succinocarboxamide)-imidazole <=> Fumarate + 1-(5'-Phosphoribosyl)-5-amino-4-imidazolecarboxamide (R04559, EC 4.3.2.2). Catalysed by adenylosuccinate lyase: DTQ13_08365.
Step 10: 1-(5'-Phosphoribosyl)-5-amino-4-imidazolecarboxamide => 1-(5'-Phosphoribosyl)-5-formamido-4-imidazolecarboxamide. 10-Formyltetrahydrofolate + 1-(5'-Phosphoribosyl)-5-amino-4-imidazolecarboxamide <=> Tetrahydrofolate + 1-(5'-Phosphoribosyl)-5-formamido-4-imidazolecarboxamide (R04560, EC 2.1.2.3). Catalysed by phosphoribosylaminoimidazolecarboxamide formyltransferase / IMP cyclohydrolase: DTQ13_02225.
Step 11: 1-(5'-Phosphoribosyl)-5-formamido-4-imidazolecarboxamide <=> IMP. IMP + H2O <=> 1-(5'-Phosphoribosyl)-5-formamido-4-imidazolecarboxamide (R01127, EC 3.5.4.10). Catalysed by phosphoribosylaminoimidazolecarboxamide formyltransferase / IMP cyclohydrolase: DTQ13_02225.

Reaction sequence 2:
Step 1: IMP => Xanthosine 5'-phosphate. IMP + NAD+ + H2O <=> Xanthosine 5'-phosphate + NADH + H+ (R01130, EC 1.1.1.205). Catalysed by IMP dehydrogenase: DTQ13_08210.
Step 2: Xanthosine 5'-phosphate => GMP. ATP + Xanthosine 5'-phosphate + Ammonia <=> AMP + Diphosphate + GMP (R01230, EC 6.3.5.2). Catalysed by GMP synthase (glutamine-hydrolysing): DTQ13_08020. Alternatively: ATP + Xanthosine 5'-phosphate + L-Glutamine + H2O <=> AMP + Diphosphate + GMP + L-Glutamate (R01231, EC 6.3.5.2). Catalysed by GMP synthase (glutamine-hydrolysing): DTQ13_08020.
Step 3: GMP <=> GDP. ATP + GMP <=> ADP + GDP (R00332, EC 2.7.4.8). Catalysed by guanylate kinase: DTQ13_03860.
Step 4: GDP <=> GTP. ATP + GDP <=> ADP + GTP (R00330, EC 2.7.4.6). Catalysed by nucleoside-diphosphate kinase: DTQ13_07960.

Reaction sequence 3:
Step 1: IMP => N6-(1,2-Dicarboxyethyl)-AMP. GTP + IMP + L-Aspartate <=> GDP + Orthophosphate + N6-(1,2-Dicarboxyethyl)-AMP (R01135, EC 6.3.4.4). Catalysed by adenylosuccinate synthase: DTQ13_03325.
Step 2: N6-(1,2-Dicarboxyethyl)-AMP => AMP. N6-(1,2-Dicarboxyethyl)-AMP <=> Fumarate + AMP (R01083, EC 4.3.2.2). Catalysed by adenylosuccinate lyase: DTQ13_08365.
Step 3: AMP <=> ADP. ATP + AMP <=> 2 ADP (R00127, EC 2.7.4.3). Catalysed by adenylate kinase: DTQ13_01925.
Step 4: ADP <=> ATP. ATP + NDP <=> ADP + Nucleoside triphosphate (R00331, EC 2.7.4.6). Catalysed by nucleoside-diphosphate kinase: DTQ13_07960.

Reaction sequence 4:
Step 1: ADP => dADP. dADP + Thioredoxin disulfide + H2O <=> Thioredoxin + ADP (R02017, EC 1.17.4.1). Catalysed by ribonucleoside-diphosphate reductase alpha chain: DTQ13_00330, DTQ13_04495; ribonucleoside-diphosphate reductase beta chain: DTQ13_00325.
Step 2: dADP <=> dATP. ATP + dADP <=> ADP + dATP (R01137, EC 2.7.4.6). Catalysed by nucleoside-diphosphate kinase: DTQ13_07960.
Step 3: New starting compound: GDP => dGDP. dGDP + Thioredoxin disulfide + H2O <=> GDP + Thioredoxin (R02019, EC 1.17.4.1). Catalysed by ribonucleoside-diphosphate reductase alpha chain: DTQ13_00330, DTQ13_04495; ribonucleoside-diphosphate reductase beta chain: DTQ13_00325.
Step 4: dGDP <=> dGTP. ATP + dGDP <=> ADP + dGTP (R01857, EC 2.7.4.6). Catalysed by nucleoside-diphosphate kinase: DTQ13_07960.
Step 5: New starting compound: CDP => dCDP. dCDP + Thioredoxin disulfide + H2O <=> Thioredoxin + CDP (R02024, EC 1.17.4.1). Catalysed by ribonucleoside-diphosphate reductase alpha chain: DTQ13_00330, DTQ13_04495; ribonucleoside-diphosphate reductase beta chain: DTQ13_00325.
Step 6: dCDP => dCTP. ATP + dCDP <=> ADP + dCTP (R02326, EC 2.7.4.6). Catalysed by nucleoside-diphosphate kinase: DTQ13_07960.
Step 7: New starting compound: UDP => dUDP. dUDP + Thioredoxin disulfide + H2O <=> Thioredoxin + UDP (R02018, EC 1.17.4.1). Catalysed by ribonucleoside-diphosphate reductase alpha chain: DTQ13_00330, DTQ13_04495; ribonucleoside-diphosphate reductase beta chain: DTQ13_00325.
Step 8: dUDP => dUTP. ATP + dUDP <=> ADP + dUTP (R02331, EC 2.7.4.6). Catalysed by nucleoside-diphosphate kinase: DTQ13_07960.

Further reactions:
  Adenosine => Inosine. Adenosine + H2O <=> Inosine + Ammonia (R01560, EC 3.5.4.4). Catalysed by adenosine deaminase: DTQ13_02325; purine-nucleoside/S-methyl-5'-thioadenosine phosphorylase / adenosine deaminase: pgeF (DTQ13_04560).
  Inosine <=> Hypoxanthine. Inosine + Orthophosphate <=> Hypoxanthine + alpha-D-Ribose 1-phosphate (R01863, EC 2.4.2.1). Catalysed by purine-nucleoside/S-methyl-5'-thioadenosine phosphorylase / adenosine deaminase: pgeF.
  Guanosine <=> Guanine. Guanosine + Orthophosphate <=> Guanine + alpha-D-Ribose 1-phosphate (R02147, EC 2.4.2.1). Catalysed by purine-nucleoside/S-methyl-5'-thioadenosine phosphorylase / adenosine deaminase: pgeF.
  D-Ribose 5-phosphate => 5-Phospho-alpha-D-ribose 1-diphosphate. ATP + D-Ribose 5-phosphate <=> AMP + 5-Phospho-alpha-D-ribose 1-diphosphate (R01049, EC 2.7.6.1). Catalysed by ribose-phosphate pyrophosphokinase: DTQ13_03995.
  1-(5'-Phosphoribosyl)-5-amino-4-imidazolecarboxamide <=> 5-Amino-4-imidazolecarboxyamide. 1-(5'-Phosphoribosyl)-5-amino-4-imidazolecarboxamide + Diphosphate <=> 5-Amino-4-imidazolecarboxyamide + 5-Phospho-alpha-D-ribose 1-diphosphate (R04378, EC 2.4.2.7). Catalysed by adenine phosphoribosyltransferase: DTQ13_05700.
  dAMP <=> dADP. ATP + dAMP <=> ADP + dADP (R01547, EC 2.7.4.3). Catalysed by adenylate kinase: DTQ13_01925.
  Deoxyadenosine => Deoxyinosine. Deoxyadenosine + H2O <=> Deoxyinosine + Ammonia (R02556, EC 3.5.4.4). Catalysed by adenosine deaminase: DTQ13_02325.
  AMP <=> Adenine. AMP + Diphosphate <=> Adenine + 5-Phospho-alpha-D-ribose 1-diphosphate (R00190, EC 2.4.2.7). Catalysed by adenine phosphoribosyltransferase: DTQ13_05700.
  Adenosine <=> Adenine. Adenosine + Orthophosphate <=> Adenine + alpha-D-Ribose 1-phosphate (R01561, EC 2.4.2.1). Catalysed by purine-nucleoside/S-methyl-5'-thioadenosine phosphorylase / adenosine deaminase: pgeF.
  Xanthine => Xanthosine 5'-phosphate. Xanthosine 5'-phosphate + Diphosphate <=> Xanthine + 5-Phospho-alpha-D-ribose 1-diphosphate (R02142, EC 2.4.2.22). Catalysed by xanthine phosphoribosyltransferase: DTQ13_01155.
  ATP => 3',5'-Cyclic AMP. ATP <=> 3',5'-Cyclic AMP + Diphosphate (R00089, EC 4.6.1.1). Catalysed by adenylate cyclase: DTQ13_00185.
  3',5'-Cyclic AMP => AMP. 3',5'-Cyclic AMP + H2O <=> AMP (R00191, EC 3.1.4.17). Catalysed by 3',5'-cyclic-nucleotide phosphodiesterase: DTQ13_03230.
  Guanine => GMP. GMP + Diphosphate <=> Guanine + 5-Phospho-alpha-D-ribose 1-diphosphate (R01229, EC 2.4.2.22). Catalysed by xanthine phosphoribosyltransferase: DTQ13_01155.
  dGTP => dGMP. dGTP + H2O <=> dGMP + Diphosphate (R01855, EC 3.6.1.-). Catalysed by XTP/dITP diphosphohydrolase: rdgB (DTQ13_05475).
  dGMP <=> dGDP. ATP + dGMP <=> ADP + dGDP (R02090, EC 2.7.4.8). Catalysed by guanylate kinase: DTQ13_03860.
  N6-Succino-2-amino-2'-deoxyadenylate => dZMP. N6-Succino-2-amino-2'-deoxyadenylate <=> dZMP + Fumarate (R12851, EC 4.3.2.2). Catalysed by adenylosuccinate lyase: DTQ13_08365.
  dZMP => dZDP. dZMP + ATP <=> dZDP + ADP (R12852, EC 2.7.4.8). Catalysed by guanylate kinase: DTQ13_03860.
  dZDP => dZTP. dZDP + ATP <=> dZTP + ADP (R12853, EC 2.7.4.6). Catalysed by nucleoside-diphosphate kinase: DTQ13_07960.
  dGTP => Deoxyguanosine. dGTP + H2O <=> Deoxyguanosine + Triphosphate (R01856, EC 3.1.5.1). Catalysed by dGTPase: DTQ13_07195.
  GTP => Guanosine 3'-diphosphate 5'-triphosphate. ATP + GTP <=> AMP + Guanosine 3'-diphosphate 5'-triphosphate (R00429, EC 2.7.6.5). Catalysed by GTP diphosphokinase / guanosine-3',5'-bis(diphosphate) 3'-diphosphatase: DTQ13_07435.
  Guanosine 3'-diphosphate 5'-triphosphate <=> Guanosine 3',5'-bis(diphosphate). Guanosine 3'-diphosphate 5'-triphosphate + H2O <=> Guanosine 3',5'-bis(diphosphate) + Orthophosphate (R03409, EC 3.6.1.11, 3.6.1.40). Catalysed by exopolyphosphatase / guanosine-5'-triphosphate,3'-diphosphate pyrophosphatase: DTQ13_07985.
  Guanosine 3',5'-bis(diphosphate) <=> GDP. Guanosine 3',5'-bis(diphosphate) + H2O <=> GDP + Diphosphate (R00336, EC 3.1.7.2). Catalysed by GTP diphosphokinase / guanosine-3',5'-bis(diphosphate) 3'-diphosphatase: DTQ13_07435.
  GTP => 3',5'-Cyclic GMP. GTP <=> 3',5'-Cyclic GMP + Diphosphate (R00434, EC 4.6.1.1). Catalysed by adenylate cyclase: DTQ13_00185.
  3',5'-Cyclic GMP => GMP. 3',5'-Cyclic GMP + H2O <=> GMP (R01234, EC 3.1.4.17). Catalysed by 3',5'-cyclic-nucleotide phosphodiesterase: DTQ13_03230.
  IDP <=> ITP. ATP + IDP <=> ADP + ITP (R00722, EC 2.7.4.6). Catalysed by nucleoside-diphosphate kinase: DTQ13_07960.
  ITP => IMP. ITP + H2O <=> IMP + Diphosphate (R00720, EC 3.6.1.66). Catalysed by XTP/dITP diphosphohydrolase: rdgB.
  XTP => Xanthosine 5'-phosphate. XTP + H2O <=> Xanthosine 5'-phosphate + Diphosphate (R02720, EC 3.6.1.66). Catalysed by XTP/dITP diphosphohydrolase: rdgB.
  dIDP <=> dITP. ATP + dIDP <=> ADP + dITP (R03530, EC 2.7.4.6). Catalysed by nucleoside-diphosphate kinase: DTQ13_07960.
  dITP => 2'-Deoxyinosine 5'-phosphate. dITP + H2O <=> 2'-Deoxyinosine 5'-phosphate + Diphosphate (R03531, EC 3.6.1.66). Catalysed by XTP/dITP diphosphohydrolase: rdgB.
  2',3'-Cyclic AMP => 3'-AMP. 2',3'-Cyclic AMP + H2O <=> 3'-AMP (R03537, EC 3.1.4.16). Catalysed by 2',3'-cyclic-nucleotide 2'-phosphodiesterase: DTQ13_01395.
  2',3'-Cyclic GMP => Guanosine 3'-phosphate. 2',3'-Cyclic GMP + H2O <=> Guanosine 3'-phosphate (R05135, EC 3.1.4.16). Catalysed by 2',3'-cyclic-nucleotide 2'-phosphodiesterase: DTQ13_01395.
  Sulfate => Adenylyl sulfate. ATP + Sulfate <=> Diphosphate + Adenylyl sulfate (R00529, EC 2.7.7.4). Catalysed by bifunctional enzyme CysN/CysC: cysC (DTQ13_05500); sulfate adenylyltransferase subunit 2: DTQ13_05495.
  Adenylyl sulfate => 3'-Phosphoadenylyl sulfate. ATP + Adenylyl sulfate <=> ADP + 3'-Phosphoadenylyl sulfate (R00509, EC 2.7.1.25). Catalysed by bifunctional enzyme CysN/CysC: cysC.

The pathway described above: Purine metabolism - Parasaccharibacter sp. TMW 2.1888
KEGG pathway parz00230
Class: Metabolism > Nucleotide metabolism

Modules complete in this genome:
  De novo purine biosynthesis, PRPP + glutamine => IMP (M00048)
  Adenine ribonucleotide biosynthesis, IMP => ADP,ATP (M00049)
  Guanine ribonucleotide biosynthesis, IMP => GDP,GTP (M00050)
  Deoxyribonucleotide biosynthesis, ADP/GDP/CDP/UDP => dATP/dGTP/dCTP/dUTP (M00053)
  PRPP biosynthesis, ribose-5P => PRPP (M00005)
